Agmatine biosynthesis in Kiritimatiella glycovorans

Class: Amine and polyamine biosynthesis. Proteins placed by automatic annotation (unreviewed entries).

Sub-pathway: agmatine from L-arginine
Step 1 of 1: arginine decarboxylase (EC 4.1.1.19). Genes: speA (L21SP4_01468, A0A0G3EKK7)
  L-arginine + H(+) = agmatine + CO2 [RHEA:17641]
